Organism: Chenopodium quinoa
Source: MapMan bin assignment (MapMan store resource 546)

Genes assigned to this bin (7):
aur62002628-ra, aur62030045-ra, aur62030046-ra, aur62020180-ra, aur62012139-ra, aur62040696-ra, aur62001599-ra

MapMan bin: Protein homeostasis > ubiquitin-proteasome system > ubiquitin-fold protein conjugation > Cullin-based ubiquitylation complexes > CUL3-BTB E3 ubiquitin ligase complexes > BTB/POZ substrate adaptor activities > substrate adaptor (BPM)
Identifier: 19.2.2.8.2.2.6
Parent bin: Protein homeostasis > ubiquitin-proteasome system > ubiquitin-fold protein conjugation > Cullin-based ubiquitylation complexes > CUL3-BTB E3 ubiquitin ligase complexes > BTB/POZ substrate adaptor activities
